S-adenosyl-L-methionine biosynthesis in Maritimibacter alkaliphilus HTCC2654

Class: Amino-acid biosynthesis. Proteins placed by automatic annotation (unreviewed entries).

Sub-pathway: S-adenosyl-L-methionine from L-methionine
Step 1 of 1: methionine adenosyltransferase (EC 2.5.1.6). Genes: metK (RB2654_18193, A3VMM3)
  L-methionine + ATP + H2O = S-adenosyl-L-methionine + phosphate + diphosphate [RHEA:21080]
